L-tryptophan degradation via kynurenine pathway in Phenylobacterium parvum

Class: Amino-acid degradation. Proteins placed by automatic annotation (unreviewed entries).

Sub-pathway: L-kynurenine from L-tryptophan
Step 2 of 2: arylformamidase (EC 3.5.1.9). Genes: kynB (HYN04_12595, A0A2Z3HUI6)
  N-formyl-L-kynurenine + H2O = L-kynurenine + formate + H(+) [RHEA:13009]
